Pyridoxal 5'-phosphate salvage in Martinezella lusitana

Class: Cofactor metabolism. Proteins placed by automatic annotation (unreviewed entries).

Sub-pathway: pyridoxal 5'-phosphate from pyridoxine 5'-phosphate
Step 1 of 1: pyridoxal 5'-phosphate synthase (EC 1.4.3.5). Genes: pdxH (GA0061101_101459, A0A1C3U406), pdxH (GR212_00370, A0A6L9U0L3), pdxH (GGD46_000214, A0A7X0INV7)
  pyridoxine 5'-phosphate + O2 = pyridoxal 5'-phosphate + H2O2 [RHEA:15149]
  pyridoxamine 5'-phosphate + O2 + H2O = pyridoxal 5'-phosphate + H2O2 + NH4(+) [RHEA:15817]
